EMBL GEMs Tropicibacter litoreus R37 CECT 7639: Glycine, serine, alanine, and threonine metabolism
Organism: Tropicibacter litoreus R37 CECT 7639
4 reactions and 5 genes.
The model file names no subsystems; reactions are grouped by the subsystem or pathway that their identifiers have in BiGG, VMH, KEGG or MetaCyc, so a group may be only a fragment of its pathway.

1. Glycine C acetyltransferase  irreversible, EC 2.3.1.37
   L-2-Amino-3-oxobutanoate + Coenzyme A => Acetyl-CoA + Glycine  (cytosol)
   Genes: WP_085797131.1

2. HSDx, EC 1.1.1.3
   L-Homoserine + Nicotinamide adenine dinucleotide <=> L-Aspartate 4-semialdehyde + H+ + Nicotinamide adenine dinucleotide - reduced  (cytosol)
   Genes: WP_085796108.1

3. L-allo-Threonine Aldolase, EC 4.1.2.5
   L-Allo-threonine => Acetaldehyde + Glycine  (cytosol)
   Genes: WP_085794736.1 or WP_085796628.1

4. Threonine aldolase, EC 4.1.2.5
   L-Threonine => Acetaldehyde + Glycine  (cytosol)
   Genes: WP_085794206.1 or WP_085794736.1 or WP_085796628.1